Pyrimidine salvage in Kiritimatiella glycovorans L21-Fru-AB

Genome GCF_001017655.1 (Other_Bacteria); 2 of 11 orthologous groups present.

- SsnA, Cytosine deaminase (COG0402; EC 3.5.4.1): L21SP4_RS05605 (WP_052881733.1, 418 aa)
- NrdA, Ribonucleotide reductase alpha subunit (COG0209; EC 1.17.4.1): L21SP4_RS09140 (WP_052882368.1, 654 aa)
Not found in this genome: Cdd (COG0295), Upp (COG0035), PyrR (COG2065), Udk (COG0572), DeoA (COG0213), NrdB (COG0208), Tdk (COG1435), Udp (COG2820), URH1 (COG1957)
